EMBL GEMs Lactobacillus perolens DSM 12744: Reactions with no subsystem
Organism: Lactobacillus perolens DSM 12744
10 reactions and 7 genes.

- Acetaldehyde + H+ + NADPH → Ethanol + NADP+ in the cytosol. Alcohol dehydrogenase (ethanol, NADP) (EC 1.1.1.71), encoded by WP_057819225.1.
- LL-2,6-Diaminoheptanedioate + 2-Oxoglutarate → L-Glutamate + H+ + H2O + 2,3,4,5-Tetrahydrodipicolinate in the cytosol. LL-diaminopimelate aminotransferase (EC 2.6.1.83), no gene assigned.
- 0.000215957 10-Formyltetrahydrofolate + 0.497466 L-Alanine + 0.000215957 S-Adenosyl-L-methionine + 0.286451 L-Arginine + 0.233442 L-Asparagine + 0.233442 L-Aspartate + 52.4155 ATP + 0.00504062 Calcium + 0.00504062 Chloride + 0.000557809 CoA + 9.68419e-05 Co2+ + 0.129292 CTP + 0.000686609 Cu2+ + 0.0886878 L-Cysteine + 0.0253397 DATP + 0.0261638 DCTP + 0.0261638 DGTP + 0.0253397 DTTP + 0.000215957 FAD + 0.00650293 Fe2+ + 0.00756142 Fe3+ + 0.254849 L-Glutamine + 0.254849 L-Glutamate + 0.59329 Glycine + 0.208303 GTP + 47.0666 H2O + 0.0917461 L-Histidine + 0.281354 L-Isoleucine + 0.189029 Potassium + 0.436303 L-Leucine + 0.332324 L-Lysine + 0.148832 L-Methionine + 0.00840103 Magnesium + 0.000215957 5,10-Methylenetetrahydrofolate + 0.000669178 Mn2+ + 9.68419e-05 Menaquinol 8 + 0.00177318 NAD+ + 0.000432883 NADP+ + 0.179414 L-Phenylalanine + 0.214074 L-Proline + 0.000215957 Pyridoxal 5'-phosphate + 0.000215957 Riboflavin + 0.208977 L-Serine + 0.004201 Sulfate + 0.000215957 5,6,7,8-Tetrahydrofolate + 0.000215957 Thiamine diphosphate + 0.245675 L-Threonine + 0.0550478 L-Tryptophan + 0.133541 L-Tyrosine + 0.0968419 Undecaprenyl-diphospho-N-acetylmuramoyl-(N-acetylglucosamine)-L-ala-D-glu-meso-2,6-diaminopimeloyl-D-ala-D-ala + 0.139553 UTP + 0.409798 L-Valine + 0.000330231 Zinc → 52.2462 ADP + 52.2462 H+ + 52.242 Phosphate + 0.749462 Diphosphate in the cytosol. Biomass reaction, no gene assigned.
- Reduced FMN + NADP+ → FMN + H+ + NADPH in the cytosol. NAD(P)H-flavin oxidoreductase (EC 1.5.1.39), no gene assigned.
- Oxidized glutathione + 2 H2O ⇌ 2 Reduced glutathione + Hydrogen peroxide in the extracellular space. Glutathione peroxidase, encoded by WP_057822477.1.
- Acetoacetyl-CoA + Acetyl-CoA + H2O → CoA + H+ + Hydroxymethylglutaryl CoA in the cytosol. Hydroxymethylglutaryl CoA synthase (ir) (EC 2.3.3.10), encoded by WP_057819285.1.
- 2 H+ + 2 NADPH + Hydroxymethylglutaryl CoA → CoA + 2 NADP+ + R Mevalonate in the cytosol. Hydroxymethylglutaryl CoA reductase (ir) (EC 1.1.1.34), encoded by WP_057819283.1.
- 5-Formamido-1-(5-phospho-D-ribosyl)imidazole-4-carboxamide → H2O + IMP in the cytosol. IMP cyclohydrolase (EC 3.5.4.10), encoded by WP_057818840.1.
- Nicotinate D-ribonucleotide + Diphosphate ⇌ H+ + Nicotinate + 5-Phospho-alpha-D-ribose 1-diphosphate in the cytosol. Nicotinate phosphoribosyltransferase, encoded by WP_057821133.1.
- 3-Phospho-D-glycerate ⇌ D-Glycerate 2-phosphate in the cytosol. Phosphoglycerate mutase (EC 5.4.2.12), encoded by WP_057818184.1.